Putrescine degradation in Pitta sordida

Class: Amine and polyamine degradation. Proteins placed by automatic annotation (unreviewed entries).

Sub-pathway: N-acetylputrescine from putrescine
Step 1 of 1: diamine N-acetyltransferase (EC 2.3.1.57). Genes: Sat1 (PITSOR_R14023, A0A851F1E7)
  an alkane-alpha,omega-diamine + acetyl-CoA = an N-acetylalkane-alpha,omega-diamine + CoA + H(+) [RHEA:11116]
  spermine + acetyl-CoA = N(1)-acetylspermine + CoA + H(+) [RHEA:33099]
  spermidine + acetyl-CoA = N(1)-acetylspermidine + CoA + H(+) [RHEA:28150]
